Myo-inositol biosynthesis in Melanomma pulvis-pyrius CBS 109.77

Class: Polyol metabolism. Proteins placed by automatic annotation (unreviewed entries).

Sub-pathway: myo-inositol from D-glucose 6-phosphate
Step 1 of 2: inositol-3-phosphate synthase (EC 5.5.1.4). Genes: K505DRAFT_257640 (A0A6A6WU60)
  D-glucose 6-phosphate = 1D-myo-inositol 3-phosphate [RHEA:10716]
Step 2 of 2: inositol-phosphate phosphatase (EC 3.1.3.25). Genes: K505DRAFT_307423 (A0A6A6X866), K505DRAFT_264747 (A0A6A6XUM4), K505DRAFT_228450 (A0A6A6XW41)
  a myo-inositol phosphate + H2O = myo-inositol + phosphate [RHEA:24056]
